A KEGG organism pathway
Organism: Pseudopodoces humilis (Tibetan ground-tit) (Eukaryotes > Animals > Birds > Passeriformes)
The steps and any description are KEGG's general ones. This genome's genes are matched to them by orthology.

Interactions and regulation (reference wiring, genes placed by orthology):
Key: -> activation, -| inhibition, => induced expression, =| repressed expression, --- binding, -+- dissociation, ..> indirect effect, -/- lost interaction, ... state change.
CDH1/102111961 [CDH1] -> CTNNB1
CTNNB1 is linked to CTNNA2/CTNNA1/CTNNA3 and ARHGAP10 (relation type not given)
ARHGAP10 -> ACTB/ACTG1/102110255 [ACTB_G1]
CBL ubiquitinates MET
MET phosphorylates GAB1
GAB1 -> PIK3R2 group (PIK3R2, PIK3R3, PIK3R1, PIK3CA, PIK3CD, PIK3CB); CRK/CRKL
PIK3R2 group -> CDC42
CDC42 -> WASL
WASL -> ACTR2 group (ACTR2, ACTR3, ACTR3B, ARPC5, ARPC5L, ARPC4, ARPC3, ARPC1A, ARPC1B, ARPC2)
ACTR2 group -> ACTB/ACTG1/102110255 [ACTB_G1]
CRK/CRKL -> DOCK1
DOCK1 -> RAC1
RAC1 -> WASF1/WASF2
WASF1/WASF2 -> ACTR2 group
SRC -> CTTN/102107692 [CTTN]; PTK2
CTTN/102107692 [CTTN] -> DNM1 group (DNM1, DNM3, 102104068 [DNM2], 102107206 [DNM2], 102111243 [DNM2])
PTK2 -> BCAR1
BCAR1 phosphorylates PXN
PXN -> ACTB/ACTG1/102110255 [ACTB_G1]
FN1 -> ITGA5/ITGB1
ITGA5/ITGB1 -> ILK
ILK phosphorylates PXN
ARHGEF26 -> RHOG/102113451 [RHOG]
RHOG/102113451 [RHOG] -> ELMO1/ELMO2/ELMO3
ELMO1/ELMO2/ELMO3 -> DOCK1
RHOA -> ACTB/ACTG1/102110255 [ACTB_G1]
VCL -> ACTB/ACTG1/102110255 [ACTB_G1]

Genes:
PIK3CA (102099156): phosphatidylinositol 4,5-bisphosphate 3-kinase catalytic subunit alpha isoform [K00922; EC 2.7.1.153]
PIK3CD (102103635): phosphatidylinositol 4,5-bisphosphate 3-kinase catalytic subunit delta isoform [K00922; EC 2.7.1.153]
PIK3CB (102106643): phosphatidylinositol 4,5-bisphosphate 3-kinase catalytic subunit beta isoform [K00922; EC 2.7.1.153]
DNM1 (102105319): dynamin-1 isoform X1 [K01528; EC 3.6.5.5]
DNM3 (102111288): dynamin-3 isoform X2 [K01528; EC 3.6.5.5]
CTNNB1 (102107098): catenin beta-1 isoform X1 [K02105]
PIK3R2 (102106897): phosphatidylinositol 3-kinase regulatory subunit beta [K02649]
PIK3R3 (102112482): phosphatidylinositol 3-kinase regulatory subunit gamma isoform X2 [K02649]
PIK3R1 (102114750): phosphatidylinositol 3-kinase regulatory subunit alpha isoform X1 [K02649]
RAC1 (102111634): ras-related C3 botulinum toxin substrate 1 [K04392]
CDC42 (102106254): cell division control protein 42 homolog [K04393]
CRK (102102139): adapter molecule crk isoform X1 [K04438]
CRKL (102102631): crk-like protein [K04438]
RHOA (102104637): transforming protein RhoA [K04513]
CLTA (102108181): clathrin light chain A isoform X3 [K04644]
CLTB (102107112): clathrin light chain B isoform X1 [K04645]
CLTC (102101905): clathrin heavy chain 1 isoform X2 [K04646]
CLTCL1 (102104829): clathrin heavy chain 2 isoform X2 [K04646]
CBL (102103093): E3 ubiquitin-protein ligase CBL [K04707; EC 2.3.2.27]
MET (102099870): hepatocyte growth factor receptor isoform X1 [K05099; EC 2.7.10.1]
102111961: cadherin-1-like [K05689]
CDH1 (102112140): cadherin-1 [K05689]
CTNNA2 (102103778): catenin alpha [K05691]
CTNNA1 (102108367): catenin alpha [K05691]
CTNNA3 (102111296): catenin alpha [K05691]
ACTB (102106742): actin, cytoplasmic 1 [K05692]
102110255: actin, cytoplasmic type 5 [K05692]
ACTG1 (102111224): actin, cytoplasmic 2 [K05692]
VCL (102104148): vinculin [K05700]
SRC (102105012): proto-oncogene tyrosine-protein kinase Src [K05704; EC 2.7.10.2]
FN1 (102104961): fibronectin isoform X1 [K05717]
ITGB1 (102112472): integrin beta-1 isoform X2 [K05719]
PTK2 (102104319): focal adhesion kinase 1 isoform X1 [K05725; EC 2.7.10.2]
BCAR1 (102099890): breast cancer anti-estrogen resistance protein 1 isoform X1 [K05726]
WASF2 (102102838): WAS protein family, member 2 [K05748]
WASF1 (102101508): WAS protein family, member 1 [K05753]
ARPC5 (102103094): actin-related protein 2\/3 complex subunit 5 [K05754]
ARPC5L (102107070): actin-related protein 2\/3 complex subunit 5-like protein [K05754]
ARPC4 (102106430): actin-related protein 2\/3 complex subunit 4 [K05755]
ARPC3 (102112004): actin-related protein 2\/3 complex subunit 3 [K05756]
ARPC1A (102107600): actin-related protein 2\/3 complex subunit 1A [K05757]
ARPC1B (102108021): actin-related protein 2\/3 complex subunit 1B [K05757]
ARPC2 (102114535): actin-related protein 2\/3 complex subunit 2 [K05758]
PXN (102109605): paxillin [K05760]
102107692: hematopoietic lineage cell-specific protein isoform X1 [K06106]
CTTN (102114455): src substrate cortactin isoform X1 [K06106]
ILK (102104711): integrin-linked protein kinase [K06272; EC 2.7.11.1]
CAV1 (102100055): caveolin-1 [K06278]
SHC1 (102106714): SHC-transforming protein 1 [K06279]
ITGA5 (102111964): integrin alpha-5 [K06484]
RHOG (102102383): Ras homolog gene family, member G [K07863]
102113451: Ras homolog gene family, member G [K07863]
GAB1 (102108222): GRB2-associated-binding protein 1 [K09593]
ELMO1 (102111809): engulfment and cell motility protein 1 isoform X1 [K12366]
CAV2 (102100230): caveolin-2 [K12958]
CAV3 (102107046): caveolin-3 [K12959]
DOCK1 (102102389): dedicator of cytokinesis protein 1 isoform X2 [K13708]
MAD2L2 (102109133): mitotic spindle assembly checkpoint protein MAD2B [K13728]
ARHGAP10 (102112071): rho GTPase-activating protein 10 isoform X1 [K13736]
CD2AP (102113809): CD2-associated protein isoform X1 [K13738]
ARHGEF26 (102107842): rho guanine nucleotide exchange factor 26 [K13744]
SEPTIN12 (102099758): septin 3/9/12 [K16938]
SEPTIN3 (102107373): septin 3/9/12 [K16938]
SEPTIN9 (102109973): septin 3/9/12 [K16938]
SEPTIN11 (102104546): septin 6/8/11 [K16939]
SEPTIN6 (102111276): septin 6/8/11 [K16939]
SEPTIN8 (102112243): septin 6/8/11 [K16939]
102101101: septin-2 [K16942]
SEPTIN2 (102113206): septin-2 [K16942]
ACTR2 (102110518): actin-related protein 2 isoform X1 [K17260]
SHC2 (102100749): SHC-transforming protein 2 [K17447]
SHC3 (102110162): SHC-transforming protein 3 [K17448]
SHC4 (102103363): SHC-transforming protein 4 [K17449]
ACTR3 (102102803): actin-related protein 3 isoform X2 [K18584]
ACTR3B (102104776): actin-related protein 3B [K18584]
ELMO2 (102111581): engulfment and cell motility protein 2 [K18985]
ELMO3 (102108818): engulfment and cell motility protein 3 [K19241]
102104068: dynamin-2-like [K23484; EC 3.6.5.5]
102107206: dynamin-2-like [K23484; EC 3.6.5.5]
102111243: dynamin-2 [K23484; EC 3.6.5.5]
WASL (102111435): neural Wiskott-Aldrich syndrome protein isoform X2 [K23612]

Name of this pathway: Bacterial invasion of epithelial cells - Pseudopodoces humilis (Tibetan ground-tit)
KEGG pathway phi05100
Class: Human Diseases > Infectious disease: bacterial

Many pathogenic bacteria can invade phagocytic and non-phagocytic cells and colonize them intracellularly, then become disseminated to other cells. Invasive bacteria induce their own uptake by non-phagocytic host cells (e.g. epithelial cells) using two mechanisms referred to as zipper model and trigger model. Listeria, Staphylococcus, Streptococcus, and Yersinia are examples of bacteria that enter using the zipper model. These bacteria express proteins on their surfaces that interact with cellular receptors, initiating signalling cascades that result in close apposition of the cellular membrane around the entering bacteria. Shigella and Salmonella are the examples of bacteria entering cells using the trigger model. These bacteria use type III secretion systems to inject protein effectors that interact with the actin cytoskeleton.
